Sphingolipid metabolism in Sporothrix schenckii ATCC 58251

Class: Lipid metabolism. Proteins placed by automatic annotation (unreviewed entries).

Member: sphingolipid 4-desaturase (EC 1.14.19.17). Genes: HMPREF1624_05533 (U7PW83)
  an N-acylsphinganine + 2 Fe(II)-[cytochrome b5] + O2 + 2 H(+) = an N-acylsphing-4-enine + 2 Fe(III)-[cytochrome b5] + 2 H2O [RHEA:46544]
Other members. Genes: HMPREF1624_08399 (U7PHX3), HMPREF1624_08294 (U7PKJ1)
